One subsystem of Pseudomonas_chlororaphis_subsp__chlororaphis_GP72_SEED_model (auz107/DS_Lab), a genome-scale metabolic model of Pseudomonas chlororaphis: 7 reactions and 5 genes.
The model file names no subsystems; reactions are grouped by the subsystem or pathway that their identifiers have in BiGG, VMH, KEGG or MetaCyc, so a group may be only a fragment of its pathway.

1. 1-Deoxy-D-xylulose-5-phosphate pyruvate-lyase (carboxylating), EC 2.2.1.7
   Glyceraldehyde3-phosphate + H+ + Pyruvate => 1-deoxy-D-xylulose5-phosphate + CO2  (cytosol_0)
   Genes: kb|g.24349.CDS.1090 or kb|g.24349.CDS.2373

2. glycine oxidase, EC 1.4.3.19
   Glycine => 3 H+ + Iminoglycine  (cytosol_0)
   Genes: kb|g.24349.CDS.3014

3. ATP:4-amino-5-hydroxymethyl-2-methylpyrimidine 5-phosphotransferase, EC 2.7.1.49
   ATP + Toxopyrimidine <=> 4-Amino-5-phosphomethyl-2-methylpyrimidine + ADP  (cytosol_0)
   Genes: kb|g.24349.CDS.3959

4. ATP:4-amino-2-methyl-5-phosphomethylpyrimidine phosphotransferase, EC 2.7.4.7
   ATP + 4-Amino-5-phosphomethyl-2-methylpyrimidine <=> 4-Amino-2-methyl-5-diphosphomethylpyrimidine + ADP  (cytosol_0)
   Genes: kb|g.24349.CDS.3959

5. 2-Methyl-4-amino-5-hydroxymethylpyrimidine-diphosphate:4-methyl-5-, EC 2.5.1.3
   H+ + 4-Amino-2-methyl-5-diphosphomethylpyrimidine + 4-Methyl-5--2-phosphoethyl-thiazole => Thiamine phosphate + PPi  (cytosol_0)
   Genes: unknown gene

6. ATP:thiamin-phosphate phosphotransferase, EC 2.7.4.16
   Thiamine phosphate + ATP <=> ADP + TPP  (cytosol_0)
   Genes: kb|g.24349.CDS.1361

7. ATP:thiamine phosphotransferase, EC 2.7.1.89
   ATP + Thiamin => Thiamine phosphate + ADP  (cytosol_0)
   Genes: unknown gene

Genes: kb|g.24349.CDS.1090, kb|g.24349.CDS.2373, kb|g.24349.CDS.3014, kb|g.24349.CDS.3959, kb|g.24349.CDS.1361

Subsystem: Thiamine metabolism